A KEGG organism pathway
Organism: Corynebacterium stationis (Prokaryotes > Bacteria > Actinomycetota > Corynebacterium)
Genes are placed on KEGG's reference pathway by orthology. The organism may not use every step.

[Reactions]
2-Bromomaleylacetate => 2-Maleylacetate. 2-Bromomaleylacetate + NADH + H+ <=> 2-Maleylacetate + NAD+ + Bromide (R07781, EC 1.3.1.32). Catalysed by maleylacetate reductase: CSTAT_12850.
2-Fluorobenzoate => 2-Fluorocyclohexadiene-cis,cis-1,2-diol-1-carboxylate. 2-Fluorobenzoate + NADH + H+ + Oxygen <=> 2-Fluorocyclohexadiene-cis,cis-1,2-diol-1-carboxylate + NAD+ (R08100, EC 1.14.12.10). Catalysed by benzoate/toluate 1,2-dioxygenase subunit alpha: CSTAT_12765; benzoate/toluate 1,2-dioxygenase subunit beta: CSTAT_12760.
2-Fluorobenzoate => 6-Fluorocyclohexadiene-cis,cis-1,2-diol-1-carboxylate. 2-Fluorobenzoate + NADH + H+ + Oxygen <=> 6-Fluorocyclohexadiene-cis,cis-1,2-diol-1-carboxylate + NAD+ (R08101, EC 1.14.12.10). Catalysed by benzoate/toluate 1,2-dioxygenase subunit alpha: CSTAT_12765; benzoate/toluate 1,2-dioxygenase subunit beta: CSTAT_12760.
3-Fluorocatechol => 2-Fluoro-cis,cis-muconate. 3-Fluorocatechol + Oxygen <=> 2-Fluoro-cis,cis-muconate (R08114, EC 1.13.11.1). Catalysed by catechol 1,2-dioxygenase: CSTAT_12770.
4-Fluorocatechol => 3-Fluoro-cis,cis-muconate. 4-Fluorocatechol + Oxygen <=> 3-Fluoro-cis,cis-muconate (R08115, EC 1.13.11.1). Catalysed by catechol 1,2-dioxygenase: CSTAT_12770.
3-Fluoro-cis,cis-muconate <=> 4-Fluoromuconolactone (R08116, EC 5.5.1.1). Catalysed by muconate cycloisomerase: CSTAT_12775.
3-Fluorobenzoate => 3-Fluorocyclohexadiene-cis,cis-1,2-diol-1-carboxylate. 3-Fluorobenzoate + NADH + Oxygen + H+ <=> 3-Fluorocyclohexadiene-cis,cis-1,2-diol-1-carboxylate + NAD+ (R08108, EC 1.14.12.10). Catalysed by benzoate/toluate 1,2-dioxygenase subunit alpha: CSTAT_12765; benzoate/toluate 1,2-dioxygenase subunit beta: CSTAT_12760.
3-Fluorocyclohexadiene-cis,cis-1,2-diol-1-carboxylate => 3-Fluorocatechol. 3-Fluorocyclohexadiene-cis,cis-1,2-diol-1-carboxylate + NAD+ <=> 3-Fluorocatechol + NADH + CO2 + H+ (R08111, EC 1.3.1.25). Catalysed by dihydroxycyclohexadiene carboxylate dehydrogenase: benD (CSTAT_12750).
3-Fluorobenzoate => 5-Fluorocyclohexadiene-cis,cis-1,2-diol-1-carboxylate. 3-Fluorobenzoate + NADH + H+ + Oxygen <=> 5-Fluorocyclohexadiene-cis,cis-1,2-diol-1-carboxylate + NAD+ (R08109, EC 1.14.12.10). Catalysed by benzoate/toluate 1,2-dioxygenase subunit alpha: CSTAT_12765; benzoate/toluate 1,2-dioxygenase subunit beta: CSTAT_12760.
5-Fluorocyclohexadiene-cis,cis-1,2-diol-1-carboxylate => 4-Fluorocatechol. 5-Fluorocyclohexadiene-cis,cis-1,2-diol-1-carboxylate + NAD+ <=> 4-Fluorocatechol + NADH + CO2 + H+ (R08112, EC 1.3.1.25). Catalysed by dihydroxycyclohexadiene carboxylate dehydrogenase: benD.
4-Fluorobenzoate => 4-Fluorocyclohexadiene-cis,cis-1,2-diol-1-carboxylate. 4-Fluorobenzoate + NADH + H+ + Oxygen <=> 4-Fluorocyclohexadiene-cis,cis-1,2-diol-1-carboxylate + NAD+ (R08110, EC 1.14.12.10). Catalysed by benzoate/toluate 1,2-dioxygenase subunit alpha: CSTAT_12765; benzoate/toluate 1,2-dioxygenase subunit beta: CSTAT_12760.
4-Fluorocyclohexadiene-cis,cis-1,2-diol-1-carboxylate => 4-Fluorocatechol. 4-Fluorocyclohexadiene-cis,cis-1,2-diol-1-carboxylate + NAD+ <=> 4-Fluorocatechol + NADH + CO2 + H+ (R08113, EC 1.3.1.25). Catalysed by dihydroxycyclohexadiene carboxylate dehydrogenase: benD.

The pathway described above: Fluorobenzoate degradation - Corynebacterium stationis
KEGG pathway csta00364
Class: Metabolism > Xenobiotics biodegradation and metabolism
